RNA Polymerase III Transcription Initiation From Type 2 Promoter

Organism: Xenopus tropicalis
Source: Reactome R-XTR-76066

Inferred computationally, by protein orthology, from the curated human pathway; names of forms and residue numbers follow that pathway's proteins.

Part of: RNA Polymerase III Transcription Initiation

Steps:

Reaction 1: Binding of TFIIIC to Type 2 promoter
Inputs: TFIIIC + DNA with RNA Polymerase III Type 2 Closed Promoter
Outputs: TFIIIC:Type 2 Promoter Complex
Location: nucleoplasm
Where:
  TFIIIC = complex of GTF3C6, GTF3C3, GTF3C5, GTF3C4, GTF3C1, GTF3C2
  TFIIIC:Type 2 Promoter Complex = complex of TFIIIC, DNA with RNA Polymerase III Type 2 Closed Promoter
References, PMID: 10523658, 2303478, 8754815, 1447193, 10373544, 3528868, 2732244

Members (6): gtf3c1, gtf3c2, gtf3c3, gtf3c4, gtf3c5, gtf3c6